Protein export - Campylobacter lari RM2100
KEGG pathway cla03060
Organism: Campylobacter lari RM2100 (Prokaryotes > Bacteria > Campylobacterota > Campylobacter)
Projected from a reference pathway through KEGG orthologs, so not all of it need apply to this organism.
Class: Genetic Information Processing > Folding, sorting and degradation

[Genes]
  secY (CLA_0078): preprotein translocase SecYEG, SecY subunit [K03076]
  secE (CLA_0443): preprotein translocase SecYEG, SecE subunit [K03073]
  secG (CLA_1506): preprotein translocase SecYEG, SecG subunit [K03075]
  secD (CLA_1048): protein-export membrane protein SecD [K03072]
  secF (CLA_1047): protein-export membrane protein SecF [K03074]
  yajC (CLA_1049): preprotein translocase subunit YajC [K03210]
  oxaA (CLA_0550): membrane protein insertase, YidC/Oxa1 family [K03217]
  secA (CLA_0525): preprotein translocase, SecA subunit [K03070; EC 7.4.2.8]
  ffh (CLA_0997): signal recognition particle protein [K03106; EC 3.6.5.4]
  srpB (CLA_1574): bacterial signal recognition particle RNA (4.5S RNA) [K01983]
  ftsY (CLA_1211): cell division protein FtsY [K03110]
  CLA_1088: twin arginine translocation system, TatA/E family protein [K03116]
  CLA_0664: twin arginine translocation system, TatB family protein [K03117]
  tatC (CLA_0663): twin arginine translocation system, TatC protein [K03118]
  lepB (CLA_0582): leader peptidase (signal peptidase I) [K03100; EC 3.4.21.89]
  lspA (CLA_1565): prolipoprotein signal peptidase II [K03101; EC 3.4.23.36]
